C21-steroid hormone metabolism in Thamnophis sirtalis

Class: Lipid metabolism. Proteins placed by automatic annotation (unreviewed entries).

Member: cholesterol monooxygenase (side-chain-cleaving) (EC 1.14.15.6). Genes: LOC106553315 (A0A6I9YUE8)
  6 reduced [adrenodoxin] + cholesterol + 3 O2 + 6 H(+) = 4-methylpentanal + pregnenolone + 6 oxidized [adrenodoxin] + 4 H2O [RHEA:35739]
